Phototransduction - fly - Hylobates moloch (silvery gibbon)
KEGG pathway hmh04745
Organism: Hylobates moloch (silvery gibbon) (Eukaryotes > Animals > Mammals > Primates)
The steps and any description are KEGG's general ones. This genome's genes are matched to them by orthology.
Class: Organismal Systems > Sensory system

Interactions and regulation (reference wiring, genes placed by orthology)
Key: -> activation, -| inhibition, => induced expression, =| repressed expression, --- binding, -+- dissociation, ..> indirect effect, -/- lost interaction, ... state change.
CALML5 group (CALML5, CALML3, CALM3, CALML4, CALM2, CALM1, CALML6, 116466871 [CALM], 116467516 [CALM]) --- MYO3A/MYO3B
MYO3A/MYO3B --- ACTG1/ACTB
GNAQ/GNG13 -> PLCB4 group (PLCB4, PLCB1, PLCB3, PLCB2)
PLCB4 group -> Diacylglycerol; D-myo-Inositol 1,4,5-trisphosphate
Diacylglycerol -> PRKCA
PRKCA -> TRPC4 (phosphorylation)
D-myo-Inositol 1,4,5-trisphosphate -> ITPR1
Arachidonate -> TRPC4
Calcium cation -> PRKCA
Calcium cation --- CALML5 group
Calcium cation ..> TRPC4

Genes
GRK3 (116459253): beta-adrenergic receptor kinase 2 isoform X1 [K00910; EC 2.7.11.15]
GRK2 (116469070): beta-adrenergic receptor kinase 1 [K00910; EC 2.7.11.15]
116466871: calmodulin-1-like [K02183]
116467516: uncharacterized protein LOC116467516 [K02183]
CALML5 (116474613): calmodulin-like protein 5 [K02183]
CALML3 (116474621): calmodulin-like protein 3 [K02183]
CALM3 (116478308): calmodulin-3 [K02183]
CALML4 (116482339): calmodulin-like protein 4 isoform X1 [K02183]
CALM2 (116483146): calmodulin-2 isoform X1 [K02183]
CALM1 (116485193): calmodulin-1 isoform X2 [K02183]
CALML6 (116813883): calmodulin-like protein 6 [K02183]
PRKCA (116483969): protein kinase C alpha type [K02677; EC 2.7.11.13]
CAMK2G (116459675): calcium/calmodulin-dependent protein kinase type II subunit gamma isoform X1 [K04515; EC 2.7.11.17]
CAMK2D (116463099): calcium/calmodulin-dependent protein kinase type II subunit delta isoform X2 [K04515; EC 2.7.11.17]
CAMK2A (116471714): calcium/calmodulin-dependent protein kinase type II subunit alpha isoform X1 [K04515; EC 2.7.11.17]
CAMK2B (116812488): calcium/calmodulin-dependent protein kinase type II subunit beta isoform X1 [K04515; EC 2.7.11.17]
GNG13 (116462301): guanine nucleotide-binding protein G(I)/G(S)/G(O) subunit gamma-13 [K04547]
GNAQ (116475178): guanine nucleotide-binding protein G(q) subunit alpha [K04634]
ITPR1 (116466681): inositol 1,4,5-trisphosphate receptor type 1 isoform X1 [K04958]
TRPC4 (116467069): short transient receptor potential channel 4 [K04967]
ACTG1 (116483336): actin, cytoplasmic 2 [K05692]
ACTB (116810841): actin, cytoplasmic 1 [K05692]
PLCB4 (116461202): 1-phosphatidylinositol 4,5-bisphosphate phosphodiesterase beta-4 isoform X1 [K05858; EC 3.1.4.11]
PLCB1 (116461370): 1-phosphatidylinositol 4,5-bisphosphate phosphodiesterase beta-1 isoform X2 [K05858; EC 3.1.4.11]
PLCB3 (116468938): 1-phosphatidylinositol 4,5-bisphosphate phosphodiesterase beta-3 [K05858; EC 3.1.4.11]
PLCB2 (116481969): 1-phosphatidylinositol 4,5-bisphosphate phosphodiesterase beta-2 isoform X6 [K05858; EC 3.1.4.11]
MYO3A (116462441): myosin-IIIa [K08834; EC 2.7.11.1]
MYO3B (116810682): myosin-IIIb [K08834; EC 2.7.11.1]
DAGLA (116468861): diacylglycerol lipase-alpha [K13806; EC 3.1.1.116]
DAGLB (116810854): diacylglycerol lipase-beta isoform X1 [K13806; EC 3.1.1.116]
PPEF2 (116475038): serine/threonine-protein phosphatase with EF-hands 2 [K13807; EC 3.1.3.16]
PPEF1 (116812278): serine/threonine-protein phosphatase with EF-hands 1 [K13807; EC 3.1.3.16]
